Taurine and hypotaurine metabolism - Candidatus Mycobacterium methanotrophicum
KEGG pathway mmeh00430
Organism: Candidatus Mycobacterium methanotrophicum (Prokaryotes > Bacteria > Actinomycetota > Mycobacterium)
Genes are placed on KEGG's reference pathway by orthology. The organism may not use every step.
Only part of this genome's gene assignments is listed here.
Class: Metabolism > Metabolism of other amino acids

[Phosphate acetyltransferase-acetate kinase pathway, acetyl-CoA => acetate (module M00579, complete in this genome)]
Step 1: Acetyl-CoA <=> Acetyl phosphate. Acetyl-CoA + Orthophosphate <=> CoA + Acetyl phosphate (R00230, EC 2.3.1.8). Catalysed by phosphate acetyltransferase: pta (M5I08_21320).
Step 2: Acetyl phosphate <=> Acetate. ATP + Acetate <=> ADP + Acetyl phosphate (R00315, EC 2.7.2.1). Catalysed by acetate kinase: M5I08_21325.

[Further reactions]
- L-Alanine <=> Pyruvate. L-Alanine + NAD+ + H2O <=> Pyruvate + Ammonia + NADH + H+ (R00396, EC 1.4.1.1). Catalysed by alanine dehydrogenase: ald (M5I08_18800).

[Modules complete in this genome]
- Phosphate acetyltransferase-acetate kinase pathway, acetyl-CoA => acetate (M00579)
